Tricarboxylic acid cycle in Chitinophaga caeni

Class: Carbohydrate metabolism. Proteins placed by automatic annotation (unreviewed entries).

Sub-pathway: (S)-malate from fumarate
Step 1 of 1: fumarate hydratase (EC 4.2.1.2). Genes: fumC (COR50_07455, A0A291QT70)
  (S)-malate = fumarate + H2O [RHEA:12460]

Sub-pathway: isocitrate from oxaloacetate
Step 2 of 2: aconitate hydratase (EC 4.2.1.3). Genes: COR50_12385 (A0A291QV36)
  citrate = D-threo-isocitrate [RHEA:10336]

Sub-pathway: succinate from succinyl-CoA (ligase route)
Step 1 of 1: succinate--CoA ligase (ADP-forming) (EC 6.2.1.5); succinate--CoA ligase (GDP-forming) (EC 6.2.1.4). Genes: sucD (COR50_02050, A0A291QQ08), sucC (COR50_21905, A0A291R0B3)
  succinate + ATP + CoA = succinyl-CoA + ADP + phosphate [RHEA:17661]
  GTP + succinate + CoA = succinyl-CoA + GDP + phosphate [RHEA:22120]

Not placed at a step:
Other members. Genes: COR50_09200 (A0A291R0U0)
